Reactions with no subsystem in Pylaiella littoralis (part 3 of 11)
Subsystem of phaeogem Pylaiella littoralis, a genome-scale metabolic model of Pylaiella littoralis. It holds 1119 reactions and 3529 genes.

205. 2.7.11.25-RXN
   ATP + a [MAP kinase kinase]-(L-serine/L-threonine) => a [MAP kinase kinase] (L-serine/L-threonine) phosphate + H+ + ADP  (cytosol)
   Genes: (P_littoralis_Contig258_41_2) or (P_littoralis_Contig756_32_1) or (P_littoralis_Contig236_29_4) or (P_littoralis_Contig2_148_3) or (P_littoralis_Contig988_1_2) or (P_littoralis_Contig45_37_4) or (P_littoralis_Contig255_6_1) or (P_littoralis_Contig218_40_1) or (P_littoralis_Contig1_331_2) or (P_littoralis_Contig266_86_2) or (P_littoralis_Contig5_236_1) or (P_littoralis_Contig27_138_2) or (P_littoralis_Contig254_40_1) or (P_littoralis_Contig172_41_4 and P_littoralis_Contig152_108_2 and P_littoralis_Contig61_82_1 and P_littoralis_Contig747_1_2 and P_littoralis_Contig514_5_2 and P_littoralis_Contig947_7_1 and P_littoralis_Contig676_21_2) or (P_littoralis_Contig83_46_3) or (P_littoralis_Contig197_43_2) or (P_littoralis_Contig81_110_3) or (P_littoralis_Contig64_138_1) or (P_littoralis_Contig5_236_2) or (P_littoralis_Contig87_145_1) or (P_littoralis_Contig407_40_1) or (P_littoralis_Contig599_51_2) or (P_littoralis_Contig91_104_1) or (P_littoralis_Contig284_36_3) or (P_littoralis_Contig282_9_1) or (P_littoralis_Contig252_34_1) or (P_littoralis_Contig436_13_1) or (P_littoralis_Contig73_11_2) or (P_littoralis_Contig57_98_2 and P_littoralis_Contig28_179_2) or (P_littoralis_Contig254_77_4) or (P_littoralis_Contig86_55_1) or (P_littoralis_Contig39_88_6)

206. transmembrane receptor protein serine/threonine kinase
   ATP + a [receptor protein] Ser/Thr => ADP + a [receptor protein] (L-serine/L-threonine) phosphate + H+  (cytosol)
   Genes: (P_littoralis_Contig346_36_3) or (P_littoralis_Contig45_37_4) or (P_littoralis_Contig15_61_1) or (P_littoralis_Contig196_67_1) or (P_littoralis_Contig5_236_1) or (P_littoralis_Contig197_43_2) or (P_littoralis_Contig266_86_2) or (P_littoralis_Contig254_40_1) or (P_littoralis_Contig5_236_2) or (P_littoralis_Contig59_24_1) or (P_littoralis_Contig284_36_3) or (P_littoralis_Contig79_129_8) or (P_littoralis_Contig441_14_3) or (P_littoralis_Contig196_62_1) or (P_littoralis_Contig307_88_2 and P_littoralis_Contig1083_9_1) or (P_littoralis_Contig28_10_3) or (P_littoralis_Contig356_1_1) or (P_littoralis_Contig67_14_1) or (P_littoralis_Contig255_6_1) or (P_littoralis_Contig254_77_4) or (P_littoralis_Contig694_33_1)

207. ATP:[3-methyl-2-oxobutanoate dehydrogenase (acetyl-transferring)] phosphotransferase
   ATP + a branched-chain 2-keto acid dehydrogenase <=> ADP + a phosphorylated branched-chain 2-keto acid dehydrogenase  (cytosol)
   Genes: P_littoralis_Contig147_5_1

208. myosin heavy chain kinase
   a myosin heavy chain + ATP <=> a myosin-heavy chain-phosphate + ADP  (cytosol)
   Genes: (P_littoralis_Contig234_98_1 and P_littoralis_Contig234_94_1) or (P_littoralis_Contig459_27_1) or (P_littoralis_Contig143_17_1) or (P_littoralis_Contig4_204_4) or (P_littoralis_Contig179_77_1) or (P_littoralis_Contig176_12_36) or (P_littoralis_Contig450_59_2) or (P_littoralis_Contig176_12_4)

209. 2.7.11.8-RXN
   Fas-activated serine/threonine protein + ATP <=> Fas-activated serine/threonine phosphoprotein + ADP  (cytosol)
   Genes: (P_littoralis_Contig45_37_4) or (P_littoralis_Contig266_86_2) or (P_littoralis_Contig254_40_1) or (P_littoralis_Contig5_236_2) or (P_littoralis_Contig197_43_2) or (P_littoralis_Contig5_236_1) or (P_littoralis_Contig255_6_1) or (P_littoralis_Contig254_77_4)

210. 2.7.11.9-RXN
   Goodpasture antigen-binding protein + ATP <=> Goodpasture antigen-binding phosphoprotein + ADP  (cytosol)
   Genes: (P_littoralis_Contig45_37_4) or (P_littoralis_Contig266_86_2) or (P_littoralis_Contig255_6_1) or (P_littoralis_Contig5_236_1) or (P_littoralis_Contig254_40_1) or (P_littoralis_Contig197_43_2) or (P_littoralis_Contig5_236_2) or (P_littoralis_Contig254_77_4)

211. 2.7.11.13-RXN
   ATP + a [protein]-L-serine => ADP + a [protein]-O-phospho-L-serine + H+  (cytosol)
   Genes: (P_littoralis_Contig15_40_1) or (P_littoralis_Contig253_31_1) or (P_littoralis_Contig102_81_4) or (P_littoralis_Contig12_17_1) or (P_littoralis_Contig233_31_1) or (P_littoralis_Contig346_36_3) or (P_littoralis_Contig5_236_1) or (P_littoralis_Contig2_75_1) or (P_littoralis_Contig47_43_2) or (P_littoralis_Contig177_35_2) or (P_littoralis_Contig87_8_1) or (P_littoralis_Contig180_61_1) or (P_littoralis_Contig304_38_1) or (P_littoralis_Contig447_22_2) or (P_littoralis_Contig6_240_1) or (P_littoralis_Contig429_6_1) or (P_littoralis_Contig58_158_7 and P_littoralis_Contig58_155_2) or (P_littoralis_Contig365_19_2) or (P_littoralis_Contig272_61_4) or (P_littoralis_Contig10_282_2) or (P_littoralis_Contig275_48_3) or (P_littoralis_Contig494_32_1) or (P_littoralis_Contig45_37_4) or (P_littoralis_Contig197_43_2) or (P_littoralis_Contig153_32_1) or (P_littoralis_Contig3_234_1) or (P_littoralis_Contig64_138_1) or (P_littoralis_Contig266_86_2) or (P_littoralis_Contig494_41_3) or (P_littoralis_Contig56_111_2) or (P_littoralis_Contig314_1_1) or (P_littoralis_Contig233_22_2) or (P_littoralis_Contig15_61_1) or (P_littoralis_Contig43_36_1) or (P_littoralis_Contig675_20_1) or (P_littoralis_Contig26_132_1) or (P_littoralis_Contig432_5_1)

212. MAP kinase kinase
   ATP + a [mitogen-activated protein kinase]-L-threonine <=> a [mitogen-activated protein kinase] L-threonine phosphate + ADP + H+  (cytosol)
   Genes: (P_littoralis_Contig314_43_50) or (P_littoralis_Contig139_118_1) or (P_littoralis_Contig734_10_2) or (P_littoralis_Contig21_57_1) or (P_littoralis_Contig151_17_28) or (P_littoralis_Contig904_1_1) or (P_littoralis_Contig552_3_3) or (P_littoralis_Contig2_284_1) or (P_littoralis_Contig828_8_1) or (P_littoralis_Contig257_33_2) or (P_littoralis_Contig30_53_1) or (P_littoralis_Contig339_19_1) or (P_littoralis_Contig451_56_1) or (P_littoralis_Contig438_34_1) or (P_littoralis_Contig848_16_2)

213. GTP:AMP phosphotransferase
   a nucleoside triphosphate + AMP <=> a nucleoside diphosphate + ADP  (cytosol)
   Genes: (P_littoralis_Contig153_28_1) or (P_littoralis_Contig9_85_3)

214. 2.7.7.8-RXN
   a single-stranded RNA + phosphate <=> a single-stranded RNA + a nucleoside diphosphate  (cytosol)
   Genes: (P_littoralis_Contig115_119_2) or (P_littoralis_Contig40_16_1) or (P_littoralis_Contig317_9_2)

215. ATP pyrophosphohydrolase
   a nucleoside diphosphate + H2O => a nucleoside 5'-monophosphate + phosphate + H+  (cytosol)
   Genes: (P_littoralis_Contig23_204_1) or (P_littoralis_Contig435_37_1) or (P_littoralis_Contig651_4_2) or (P_littoralis_Contig99_132_1) or (P_littoralis_Contig67_106_2)

216. NDP-glucose:D-fructose 2-alpha-D-glucosyltransferase
   a nucleoside diphosphate-glucose + D-fructofuranose <=> a nucleoside diphosphate + sucrose + H+  (cytosol)
   Genes: (P_littoralis_Contig299_1_6) or (P_littoralis_Contig260_20_1)

217. UTP:xylose-1-phosphate uridylyltransferase
   H+ + α-D-xylose 1-phosphate + UTP <=> UDP-α-D-xylose + diphosphate  (cytosol)
   Genes: (P_littoralis_Contig351_3_2) or (P_littoralis_Contig33_163_1)

218. UTP-monosaccharide-1-phosphate uridylyltransferase
   UTP + a sugar 1-phosphate + H+ <=> diphosphate + a UDP-sugar  (cytosol)
   Genes: (P_littoralis_Contig9_152_3) or (P_littoralis_Contig351_3_2) or (P_littoralis_Contig230_73_1) or (P_littoralis_Contig33_163_1) or (P_littoralis_Contig67_52_9) or (P_littoralis_Contig23_128_1)

219. UDP-sugar diphosphatase
   a UDP-sugar + H2O => UMP + an α-D-aldose 1-phosphate + 2 H+  (cytosol)
   Genes: P_littoralis_Contig365_50_7

220. UDP-N-acetylglucosamine-lysosomal-enzyme N-acetylglucosaminephosphotransferase
   UDP-N-acetyl-α-D-glucosamine + an α-D-Man-(1→2)-α-D-Man-(1→2)-α-D-Man-(1→3)-[α-D-Man-(1→2)-α-D-Man-(1→3)-[α-D-Man-(1→6)]-α-D-Man-(1→6)]-β-D-Man-(1→4)-β-D-GlcNAc-(1→4)-α-D-GlcNAc-L-asparaginyl-[lysosomal protein] => an α-D-GlcNAc-(phospho)-6-α-D-Man-(1→2)-α-D-Man-(1→2)-α-D-Man-(1→3)-[α-D-Man-(1→2)-α-D-Man-(1→3)-[α-D-Man-(1→6)]-α-D-Man-(1→6)]-β-D-Man-(1→4)-β-D-GlcNAc-(1→4)-α-D-GlcNAc-L-asparaginyl-[lysosomal protein] + UMP + H+  (cytosol)
   Genes: (P_littoralis_Contig806_17_2) or (P_littoralis_Contig894_19_1)

221. 2-acetamido-2-deoxy-alpha-D-glucose 1-phosphodiester acetamidodeoxyglucohydrolase
   an α-D-GlcNAc-(phospho)-6-α-D-Man-(1→2)-α-D-Man-(1→2)-α-D-Man-(1→3)-[α-D-Man-(1→2)-α-D-Man-(1→3)-[α-D-Man-(1→6)]-α-D-Man-(1→6)]-β-D-Man-(1→4)-β-D-GlcNAc-(1→4)-α-D-GlcNAc-L-asparaginyl-[lysosomal protein] + H2O => a 3-phospho-α-D-Man-(1→2)-α-D-Man-(1→2)-α-D-Man-(1→3)-[α-D-Man-(1→2)-α-D-Man-(1→3)-[α-D-Man-(1→6)]-α-D-Man-(1→6)]-β-D-Man-(1→4)-β-D-GlcNAc-(1→4)-α-D-GlcNAc-L-asparaginyl-[lysosomal protein] + N-acetyl-β-D-glucosamine + H+  (cytosol)
   Genes: P_littoralis_Contig1_297_1

222. 1-Carboxyvinyl carboxyphosphonate phosphorylmutase (decarboxylating)
   1-carboxyvinyl carboxyphosphonate + H+ <=> CO2 + 3-(hydroxyphosphinoyl)pyruvate  (cytosol)
   Genes: P_littoralis_Contig763_21_2

223. ATP:alpha-glucan, water phosphotransferase
   an α-D-glucan + H2O + ATP => [6-O-phospho-α-glucan] + AMP + phosphate + 2 H+  (cytosol)
   Genes: (P_littoralis_Contig1_276_2) or (P_littoralis_Contig245_32_3 and P_littoralis_Contig245_32_2) or (P_littoralis_Contig245_32_2) or (P_littoralis_Contig853_10_1)

224. (S)-3-Hydroxybutanoyl-CoA:NADP+ oxidoreductase
   acetoacetyl-CoA + NADPH + H+ => (S)-3-hydroxybutanoyl-CoA + NADP+  (cytosol)
   Genes: P_littoralis_Contig1406_4_1

225. 3'-nucleotidase
   a ribonucleoside 3'-phosphate + H2O => a ribonucleoside + phosphate  (cytosol)
   Genes: P_littoralis_Contig498_8_6

226. acylglycerol lipase
   a 1-acyl-sn-glycerol + H2O => glycerol + a fatty acid + H+  (cytosol)
   Genes: (P_littoralis_Contig202_25_1) or (P_littoralis_Contig8_86_3) or (P_littoralis_Contig158_62_1)

227. 4-Methylumbelliferyl-acetate acylhydrolase
   4-methylumbelliferyl acetate + H2O => H+ + acetate + 4-methylumbelliferone  (cytosol)
   Genes: (P_littoralis_Contig7_66_2) or (P_littoralis_Contig153_98_2)

228. Exoribonuclease II
   RNase II degradation substrate mRNA + H2O => a nucleoside 5'-monophosphate  (cytosol)
   Genes: (P_littoralis_Contig42_167_5) or (P_littoralis_Contig796_7_3 and P_littoralis_Contig796_7_1)

229. 2',3'-exoribonuclease
   a mRNA with poly(A) tail + H2O => an mRNA + AMP  (cytosol)
   Genes: (P_littoralis_Contig975_16_1) or (P_littoralis_Contig648_10_6) or (P_littoralis_Contig41_152_1) or (P_littoralis_Contig51_110_3) or (P_littoralis_Contig410_19_1) or (P_littoralis_Contig34_60_2) or (P_littoralis_Contig10_299_1) or (P_littoralis_Contig21_79_4) or (P_littoralis_Contig477_3_2) or (P_littoralis_Contig97_77_4) or (P_littoralis_Contig77_40_8) or (P_littoralis_Contig303_74_1) or (P_littoralis_Contig41_132_1) or (P_littoralis_Contig214_112_3) or (P_littoralis_Contig148_130_1) or (P_littoralis_Contig308_67_1) or (P_littoralis_Contig210_62_3)

230. palmitoyl-(protein) hydrolase
   a palmitoylated protein + H2O => palmitate + a protein  (cytosol)
   Genes: (P_littoralis_Contig164_66_3) or (P_littoralis_Contig8_86_3) or (P_littoralis_Contig288_34_2) or (P_littoralis_Contig190_33_1 and P_littoralis_Contig190_14_2) or (P_littoralis_Contig4_230_1) or (P_littoralis_Contig190_33_1) or (P_littoralis_Contig217_82_1) or (P_littoralis_Contig23_47_1)

231. 3.4.21.92-RXN
   a protein + H2O => 2 a peptide + 2 H+  (cytosol)
   Genes: (P_littoralis_Contig50_96_1) or (P_littoralis_Contig416_32_2) or (P_littoralis_Contig134_67_4) or (P_littoralis_Contig205_27_1) or (P_littoralis_Contig544_31_5) or (P_littoralis_Contig415_17_1) or (P_littoralis_Contig760_30_1 and P_littoralis_Contig300_54_1) or (P_littoralis_Contig599_40_2)

232. RXN-14998
   H2O + a complement C5 precursor <=> a complement 5 α chain + a peptide  (cytosol)
   Genes: (P_littoralis_Contig197_101_3) or (P_littoralis_Contig86_97_6) or (P_littoralis_Contig1010_15_6 and P_littoralis_Contig1272_5_1 and P_littoralis_Contig353_64_1) or (P_littoralis_Contig225_71_5)

233. 3.4.21.92-RXN
   H2O + a protein => 2 a peptide + 2 H+  (cytosol)
   Genes: (P_littoralis_Contig686_4_5) or (P_littoralis_Contig4_99_2)

234. 3.4.21.92-RXN
   H2O + a protein => 2 a peptide  (cytosol)
   Genes: P_littoralis_Contig42_93_1

235. 3.4.21.92-RXN
   H2O + a protein => 2 a peptide + 2 H+  (cytosol)
   Genes: (P_littoralis_Contig23_125_2) or (P_littoralis_Contig58_84_1) or (P_littoralis_Contig495_29_3)

236. 3.4.21.92-RXN
   a protein + H2O => 2 H+ + 2 a peptide  (cytosol)
   Genes: P_littoralis_Contig11_214_3

237. 3.4.21.92-RXN
   a protein + H2O => 2 a peptide + 2 H+  (cytosol)
   Genes: P_littoralis_Contig1470_3_1

238. 3.4.21.92-RXN
   a protein + H2O => 2 a peptide + 2 H+  (cytosol)
   Genes: (P_littoralis_Contig21_194_1) or (P_littoralis_Contig68_111_2) or (P_littoralis_Contig463_100_4) or (P_littoralis_Contig472_18_5)

239. 3.4.21.92-RXN
   H2O + a protein => 2 a peptide + 2 H+  (cytosol)
   Genes: (P_littoralis_Contig225_71_5) or (P_littoralis_Contig86_97_6) or (P_littoralis_Contig197_101_3) or (P_littoralis_Contig1010_15_6 and P_littoralis_Contig1272_5_1 and P_littoralis_Contig353_64_1)

240. 3.4.21.92-RXN
   a protein + H2O => 2 a peptide + 2 H+  (cytosol)
   Genes: P_littoralis_Contig154_1_2

241. 3.4.21.92-RXN
   a protein + ATP + 2 H2O => 2 a peptide + ADP + phosphate + 3 H+  (cytosol)
   Genes: (P_littoralis_Contig779_26_1) or (P_littoralis_Contig21_104_2) or (P_littoralis_Contig264_58_2) or (P_littoralis_Contig2_331_1) or (P_littoralis_Contig259_46_1) or (P_littoralis_Contig15_168_2) or (P_littoralis_Contig346_28_19) or (P_littoralis_Contig2_331_1 and P_littoralis_Contig801_7_4)

242. 3.4.21.92-RXN
   a protein + H2O => 2 a peptide + 2 H+  (cytosol)
   Genes: (P_littoralis_Contig243_81_4) or (P_littoralis_Contig38_102_1) or (P_littoralis_Contig112_76_2) or (P_littoralis_Contig15_62_1) or (P_littoralis_Contig728_19_1) or (P_littoralis_Contig85_77_1 and P_littoralis_Contig6_276_2) or (P_littoralis_Contig10_1_2)

243. 3.4.21.92-RXN
   a protein + H2O => 2 a peptide + 2 H+  (cytosol)
   Genes: (P_littoralis_Contig85_77_1) or (P_littoralis_Contig5_149_2) or (P_littoralis_Contig6_276_2) or (P_littoralis_Contig183_76_1) or (P_littoralis_Contig728_19_1) or (P_littoralis_Contig243_81_4) or (P_littoralis_Contig85_77_1 and P_littoralis_Contig6_276_2) or (P_littoralis_Contig10_1_2)

244. 3.4.21.92-RXN
   H2O + a protein => 2 a peptide + 2 H+  (cytosol)
   Genes: (P_littoralis_Contig698_17_2) or (P_littoralis_Contig10_1_2) or (P_littoralis_Contig728_19_1) or (P_littoralis_Contig243_81_4) or (P_littoralis_Contig85_77_1 and P_littoralis_Contig6_276_2)

245. 3.4.21.92-RXN
   H2O + a protein => 2 a peptide + 2 H+  (cytosol)
   Genes: (P_littoralis_Contig109_32_2) or (P_littoralis_Contig255_33_3)

246. 3.4.21.92-RXN
   a protein + H2O => 2 a peptide + 2 H+  (cytosol)
   Genes: P_littoralis_Contig85_77_1 and P_littoralis_Contig6_276_2

247. 3.4.21.92-RXN
   a protein + H2O => 2 a peptide + 2 H+  (cytosol)
   Genes: P_littoralis_Contig137_80_2

248. 3.4.21.92-RXN
   H2O + a protein => 2 a peptide + 2 H+  (cytosol)
   Genes: (P_littoralis_Contig32_86_1) or (P_littoralis_Contig53_151_2) or (P_littoralis_Contig1495_1_1) or (P_littoralis_Contig32_86_1 and P_littoralis_Contig53_151_2)

249. 3.4.21.92-RXN
   H2O + a protein => 2 a peptide + 2 H+  (cytosol)
   Genes: (P_littoralis_Contig32_86_1 and P_littoralis_Contig53_151_2) or (P_littoralis_Contig13_96_3)

250. 3.4.21.92-RXN
   a protein + H2O => 2 a peptide + 2 H+  (cytosol)
   Genes: (P_littoralis_Contig13_96_3) or (P_littoralis_Contig144_121_1) or (P_littoralis_Contig32_86_1 and P_littoralis_Contig53_151_2)

251. 3.4.21.92-RXN
   a protein + H2O => 2 a peptide + 2 H+  (cytosol)
   Genes: (P_littoralis_Contig32_86_1 and P_littoralis_Contig53_151_2) or (P_littoralis_Contig32_86_1) or (P_littoralis_Contig53_151_2)

252. 3.4.21.92-RXN
   H2O + a protein => 2 a peptide + 2 H+  (cytosol)
   Genes: (P_littoralis_Contig13_96_3) or (P_littoralis_Contig144_121_1) or (P_littoralis_Contig32_86_1 and P_littoralis_Contig53_151_2) or (P_littoralis_Contig53_151_2) or (P_littoralis_Contig32_86_1)

253. 3.4.21.92-RXN
   H2O + a protein => 2 a peptide + 2 H+  (cytosol)
   Genes: (P_littoralis_Contig996_1_1 and P_littoralis_Contig1103_13_1 and P_littoralis_Contig309_47_4) or (P_littoralis_Contig1103_13_1 and P_littoralis_Contig309_47_4) or (P_littoralis_Contig1117_10_1) or (P_littoralis_Contig309_13_6) or (P_littoralis_Contig1117_4_1)

254. 3.4.21.92-RXN
   H2O + a protein => 2 a peptide + 2 H+  (cytosol)
   Genes: (P_littoralis_Contig996_1_1 and P_littoralis_Contig1103_13_1 and P_littoralis_Contig309_47_4) or (P_littoralis_Contig1103_13_1 and P_littoralis_Contig309_47_4) or (P_littoralis_Contig1117_10_1) or (P_littoralis_Contig309_13_6) or (P_littoralis_Contig1117_4_1)

255. 3.4.21.92-RXN
   H2O + a protein => 2 H+ + 2 a peptide  (cytosol)
   Genes: (P_littoralis_Contig225_71_5) or (P_littoralis_Contig154_1_2)

256. 3.4.21.92-RXN
   H2O + a protein => 2 a peptide + 2 H+  (cytosol)
   Genes: P_littoralis_Contig83_25_3

257. 3.4.21.92-RXN
   H2O + a protein => 2 a peptide + 2 H+  (cytosol)
   Genes: (P_littoralis_Contig215_28_2) or (P_littoralis_Contig201_96_1) or (P_littoralis_Contig180_69_1) or (P_littoralis_Contig41_74_2) or (P_littoralis_Contig9_91_3) or (P_littoralis_Contig40_114_2) or (P_littoralis_Contig270_96_2) or (P_littoralis_Contig241_33_1) or (P_littoralis_Contig529_23_1) or (P_littoralis_Contig694_18_2) or (P_littoralis_Contig75_88_1) or (P_littoralis_Contig837_19_2) or (P_littoralis_Contig1008_8_2) or (P_littoralis_Contig61_117_1) or (P_littoralis_Contig74_122_1) or (P_littoralis_Contig628_18_2) or (P_littoralis_Contig806_15_1) or (P_littoralis_Contig18_101_2) or (P_littoralis_Contig97_71_1) or (P_littoralis_Contig738_15_2) or (P_littoralis_Contig2_381_1) or (P_littoralis_Contig49_107_1) or (P_littoralis_Contig2_454_1) or (P_littoralis_Contig78_74_1) or (P_littoralis_Contig294_5_1) or (P_littoralis_Contig871_14_1) or (P_littoralis_Contig9_95_2) or (P_littoralis_Contig503_12_1) or (P_littoralis_Contig152_97_1) or (P_littoralis_Contig136_75_1) or (P_littoralis_Contig863_28_3) or (P_littoralis_Contig48_62_1) or (P_littoralis_Contig49_47_1) or (P_littoralis_Contig98_99_1) or (P_littoralis_Contig184_77_43) or (P_littoralis_Contig48_50_1) or (P_littoralis_Contig40_106_3) or (P_littoralis_Contig268_37_2) or (P_littoralis_Contig43_1_2) or (P_littoralis_Contig180_116_1)

258. 3.6.4.7-RXN
   a protein [cytosol] + ATP [cytosol] + H2O [cytosol] => a protein [extracellular] + ADP [cytosol] + phosphate [cytosol] + H+ [cytosol]
   Genes: P_littoralis_Contig537_31_3

259. proteasome-activating
   ATP + H2O + a protein => ADP + phosphate + H+ + an unfolded protein  (cytosol)
   Genes: (P_littoralis_Contig552_17_1) or (P_littoralis_Contig180_116_1) or (P_littoralis_Contig82_54_1) or (P_littoralis_Contig263_72_1) or (P_littoralis_Contig332_33_1) or (P_littoralis_Contig46_106_1)

260. ATP phosphohydrolase (protein-secreting)
   an unfolded protein + ATP + H2O => a protein + ADP + phosphate + H+  (cytosol)
   Genes: (P_littoralis_Contig423_17_1 and P_littoralis_Contig423_18_6) or (P_littoralis_Contig374_11_1) or (P_littoralis_Contig137_59_1) or (P_littoralis_Contig111_72_1) or (P_littoralis_Contig840_10_3) or (P_littoralis_Contig57_109_1) or (P_littoralis_Contig44_87_4) or (P_littoralis_Contig699_7_1)

261. L-arginyl-tRNA:protein arginyltransferase
   an L-arginyl-[tRNAArg] + a protein => a tRNAArg + an N-terminal arginyl-[protein]  (cytosol)
   Genes: P_littoralis_Contig43_16_1

262. ATP-dependent HslV-HslU proteinase
   a protein + ATP + H2O => 2 a peptide + ADP + phosphate  (cytosol)
   Genes: P_littoralis_Contig872_18_2

263. RXN-20761
   ATP [cytosol] + a protein [cytosol] + H2O [cytosol] => a protein [extracellular] + phosphate [cytosol] + ADP [cytosol] + H+ [cytosol]
   Genes: (P_littoralis_Contig202_50_1) or (P_littoralis_Contig62_109_2) or (P_littoralis_Contig507_29_4) or (P_littoralis_Contig191_93_9) or (P_littoralis_Contig202_64_1)

264. RXN0-3221
   a protein + H2O => 2 a peptide + 2 H+  (cytosol)
   Genes: (P_littoralis_Contig180_104_1) or (P_littoralis_Contig291_13_1) or (P_littoralis_Contig4_333_1) or (P_littoralis_Contig11_26_1)

265. 3.4.11.2-RXN
   a protein + H2O => 2 a peptide + 2 H+  (cytosol)
   Genes: (P_littoralis_Contig118_95_1) or (P_littoralis_Contig111_80_1) or (P_littoralis_Contig806_15_1) or (P_littoralis_Contig416_32_2) or (P_littoralis_Contig192_72_2) or (P_littoralis_Contig97_71_1) or (P_littoralis_Contig1273_4_1) or (P_littoralis_Contig1008_8_2) or (P_littoralis_Contig77_8_1) or (P_littoralis_Contig189_15_2) or (P_littoralis_Contig90_138_2) or (P_littoralis_Contig157_76_2) or (P_littoralis_Contig495_29_3) or (P_littoralis_Contig8_106_6) or (P_littoralis_Contig20_123_1) or (P_littoralis_Contig503_12_1) or (P_littoralis_Contig1_278_1) or (P_littoralis_Contig301_32_1) or (P_littoralis_Contig205_27_1) or (P_littoralis_Contig619_1_6) or (P_littoralis_Contig779_26_1) or (P_littoralis_Contig399_7_1) or (P_littoralis_Contig552_31_1) or (P_littoralis_Contig136_75_1) or (P_littoralis_Contig38_24_1) or (P_littoralis_Contig11_214_3) or (P_littoralis_Contig765_9_2) or (P_littoralis_Contig6_276_2) or (P_littoralis_Contig16_161_1) or (P_littoralis_Contig330_21_3) or (P_littoralis_Contig83_25_3) or (P_littoralis_Contig872_18_2) or (P_littoralis_Contig871_14_1) or (P_littoralis_Contig66_149_2) or (P_littoralis_Contig38_21_1) or (P_littoralis_Contig46_120_1) or (P_littoralis_Contig57_125_3)

266. long-chain fatty acid [acyl-carrier-protein] ligase
   palmitate + a soluble [acyl-carrier protein] + ATP => a palmitoyl-[acp] + AMP + diphosphate  (cytosol)
   Genes: P_littoralis_Contig650_21_4

267. crossover junction endodeoxyribonuclease
   DNA combined with exogenous DNA to form a recombinational junction + H2O => resolution of recombinational junction formation of two intact strands  (cytosol)
   Genes: (P_littoralis_Contig681_9_4) or (P_littoralis_Contig537_36_2) or (P_littoralis_Contig63_44_1) or (P_littoralis_Contig1112_17_2) or (P_littoralis_Contig201_30_1)

268. 3 tRNase
   a tRNA precursor + H2O => mature tRNA + a single-stranded oligoribonucleotide  (cytosol)
   Genes: (P_littoralis_Contig3_176_2) or (P_littoralis_Contig23_204_1) or (P_littoralis_Contig407_50_4) or (P_littoralis_Contig20_160_15) or (P_littoralis_Contig4_152_1) or (P_littoralis_Contig38_43_2)

269. RNase E
   RNase E degradation substrate mRNA + H2O => an mRNA fragment  (cytosol)
   Genes: (P_littoralis_Contig196_34_16) or (P_littoralis_Contig186_112_1)

270. ribonuclease III
   RNase III mRNA processing substrate + 2 H2O => RNase III processing product mRNA + 2 an mRNA fragment  (cytosol)
   Genes: (P_littoralis_Contig6_278_4) or (P_littoralis_Contig774_15_1) or (P_littoralis_Contig33_61_2 and P_littoralis_Contig467_2_3) or (P_littoralis_Contig86_80_6) or (P_littoralis_Contig74_42_1 and P_littoralis_Contig74_37_1) or (P_littoralis_Contig128_45_2) or (P_littoralis_Contig33_61_2) or (P_littoralis_Contig74_42_1) or (P_littoralis_Contig467_2_3) or (P_littoralis_Contig74_37_1)

271. RNA-DNA hybrid ribonuclease
   a RNA-DNA hybrid + H2O => DNA + a nucleoside 5'-monophosphate  (cytosol)
   Genes: (P_littoralis_Contig164_19_3) or (P_littoralis_Contig69_50_1) or (P_littoralis_Contig7_293_1) or (P_littoralis_Contig1115_3_2) or (P_littoralis_Contig2_226_2) or (P_littoralis_Contig15_52_1) or (P_littoralis_Contig368_33_1 and P_littoralis_Contig151_69_1 and P_littoralis_Contig741_28_1 and P_littoralis_Contig825_2_1 and P_littoralis_Contig774_39_1 and P_littoralis_Contig1295_16_1 and P_littoralis_Contig328_65_1 and P_littoralis_Contig658_14_1 and P_littoralis_Contig1197_23_1 and P_littoralis_Contig710_14_1) or (P_littoralis_Contig38_21_1) or (P_littoralis_Contig111_80_1) or (P_littoralis_Contig483_41_6) or (P_littoralis_Contig144_104_1) or (P_littoralis_Contig483_46_1) or (P_littoralis_Contig1225_9_1) or (P_littoralis_Contig144_104_1 and P_littoralis_Contig483_46_1) or (P_littoralis_Contig915_18_2) or (P_littoralis_Contig30_36_3)

272. 5-(Methylthio)-2,3-dioxopentyl-phosphate phosphohydrolase
   5-(methylsulfanyl)-2,3-dioxopentyl 1-phosphate + H2O => H+ + 1,2-dihydroxy-5-(methylsulfanyl)pent-1-en-3-one + phosphate  (cytosol)
   Genes: P_littoralis_Contig362_51_20

273. Staphylococcus aureus nuclease
   a generic polynucleotide substrate + H2O => a 3' phosphooligonucleotide RNA + a nucleoside 3'-monophosphate  (cytosol)
   Genes: P_littoralis_Contig15_251_1

274. 1-phosphatidyl-1D-myo-inositol 1,2-diacyl-sn-glycerol-lyase (1D-myo-inositol-1,2-cyclic-phosphate-forming)
   a 1-phosphatidyl-1D-myo-inositol => a 1,2-diacyl-sn-glycerol + D-myo-inositol 1,2-cyclic phosphate  (cytosol)
   Genes: (P_littoralis_Contig1170_8_1) or (P_littoralis_Contig88_107_1)

275. Adenosine 3',5'-phosphate 5'-nucleotidohydrolase
   a nucleoside cyclic 3',5'-monophosphate + H2O => a nucleoside 5'-monophosphate + H+  (cytosol)
   Genes: (P_littoralis_Contig751_27_1) or (P_littoralis_Contig409_2_8) or (P_littoralis_Contig565_23_1) or (P_littoralis_Contig734_4_1 and P_littoralis_Contig734_6_1) or (P_littoralis_Contig57_151_5) or (P_littoralis_Contig23_24_1) or (P_littoralis_Contig339_48_3) or (P_littoralis_Contig383_46_1) or (P_littoralis_Contig151_39_1) or (P_littoralis_Contig439_26_3) or (P_littoralis_Contig151_40_2) or (P_littoralis_Contig367_43_1) or (P_littoralis_Contig948_13_1)

276. 2',3'-cyclic AMP phosphodiesterase
   a ribonucleoside 2',3'-cyclic phosphate + H2O => a ribonucleoside 2'-phosphate + H+  (cytosol)
   Genes: P_littoralis_Contig71_76_3

277. N-acetyl-D-galactosamine-4-sulfate 4-sulfohydrolase
   H2O + a [chondroitin-sulfate] containing 4-O-sulfo-N-acetylgalactosamine => a [chondroitin] containing N-acetyl-galactosamine + sulfate + H+  (cytosol)
   Genes: (P_littoralis_Contig853_15_2) or (P_littoralis_Contig9_84_3) or (P_littoralis_Contig201_85_3) or (P_littoralis_Contig1123_1_4 and P_littoralis_Contig184_6_1 and P_littoralis_Contig22_7_1 and P_littoralis_Contig184_9_1 and P_littoralis_Contig391_3_1 and P_littoralis_Contig1123_8_2 and P_littoralis_Contig58_37_1 and P_littoralis_Contig168_54_2 and P_littoralis_Contig531_15_8) or (P_littoralis_Contig295_17_2 and P_littoralis_Contig853_15_2)

278. 2-acetamido-2-deoxy-D-glucose 6-sulfate sulfatase
   [heparan sulfate]-α-N-acetyl-D-glucosamine 6-O-sulfate + H2O => a [heparan sulfate]-N-acetyl-α-D-glucosamine + sulfate + H+  (cytosol)
   Genes: P_littoralis_Contig167_25_17

279. 1,6-alpha-D-mannan mannanohydrolase
   an unbranched α-(1,6)-D-mannan + H2O => 2 a 1,6-α-D-mannosyloligosaccharide  (cytosol)
   Genes: P_littoralis_Contig4_152_1

280. 3.2.1.23-RXN
   a β-D-galactoside + H2O => a non galactosylated galactose acceptor + Galactose  (cytosol)
   Genes: (P_littoralis_Contig116_9_3) or (P_littoralis_Contig72_56_1) or (P_littoralis_Contig7_114_3) or (P_littoralis_Contig72_55_1 and P_littoralis_Contig72_56_1) or (P_littoralis_Contig72_55_1) or (P_littoralis_Contig1498_1_1) or (P_littoralis_Contig501_60_2) or (P_littoralis_Contig116_9_3 and P_littoralis_Contig7_114_3)

281. D-Galactose:oxygen 6-oxidoreductase
   Galactose + dioxygen => D-galacto-hexodialdose + hydrogen peroxide  (cytosol)
   Genes: (P_littoralis_Contig301_55_1 and P_littoralis_Contig301_54_2) or (P_littoralis_Contig574_1_1) or (P_littoralis_Contig1235_3_10) or (P_littoralis_Contig13_46_1 and P_littoralis_Contig581_27_1) or (P_littoralis_Contig247_1_5) or (P_littoralis_Contig668_28_7) or (P_littoralis_Contig333_5_117) or (P_littoralis_Contig574_1_1 and P_littoralis_Contig574_18_1) or (P_littoralis_Contig407_34_2) or (P_littoralis_Contig825_33_16 and P_littoralis_Contig34_113_1 and P_littoralis_Contig1235_3_10 and P_littoralis_Contig784_1_2 and P_littoralis_Contig574_1_1 and P_littoralis_Contig151_74_12 and P_littoralis_Contig260_2_9 and P_littoralis_Contig574_18_1 and P_littoralis_Contig1059_2_1) or (P_littoralis_Contig1429_1_16 and P_littoralis_Contig590_27_1 and P_littoralis_Contig960_7_3 and P_littoralis_Contig390_3_3 and P_littoralis_Contig1060_4_2 and P_littoralis_Contig883_11_1 and P_littoralis_Contig353_77_1 and P_littoralis_Contig1190_1_1 and P_littoralis_Contig69_151_1 and P_littoralis_Contig1359_2_1 and P_littoralis_Contig1359_1_11 and P_littoralis_Contig353_76_1 and P_littoralis_Contig911_13_2)

282. RXN-14409
   aldehydo-D-galactose <=> Galactose  (cytosol)

283. beta-D-mannosidase
   a β-D-mannoside + H2O => β-D-mannopyranose + a non glycosylated sugar acceptor  (cytosol)
   Genes: (P_littoralis_Contig100_25_3) or (P_littoralis_Contig89_53_1)

284. 3.2.1.35-RXN
   hyaluronan + H2O => hyaluronate  (cytosol)
   Genes: P_littoralis_Contig238_45_2

285. alpha-galactosidase
   a globotriosylceramide + H2O => a lactosylceramide + Galactose  (cytosol)
   Genes: (P_littoralis_Contig432_46_11) or (P_littoralis_Contig64_156_1) or (P_littoralis_Contig432_46_11 and P_littoralis_Contig64_156_1)

286. 3.2.1.52-RXN
   an N-acetyl-β-D-hexosaminide + H2O => an N-acetyl-β-D-hexosamine + an alcohol  (cytosol)
   Genes: (P_littoralis_Contig334_59_2 and P_littoralis_Contig349_54_5) or (P_littoralis_Contig449_2_2) or (P_littoralis_Contig1041_13_1) or (P_littoralis_Contig1_297_1) or (P_littoralis_Contig155_17_2)

287. 1,3-(1,3,1,4)-beta-D-glucan 3(4)-glucanohydrolase
   a β-D-glucan with a C3-substituted glucose + H2O => 2 a β-D glucan  (cytosol)
   Genes: (P_littoralis_Contig62_82_2) or (P_littoralis_Contig141_43_2) or (P_littoralis_Contig555_22_2) or (P_littoralis_Contig62_82_2 and P_littoralis_Contig141_43_2)

288. N,N'-diacetylchitobiosyl beta-N-acetylglucosaminidase
   a glycopeptide-D-mannosyl-N4-(N-acetyl-D-glucosaminyl)2-asparagine + H2O => N-acetyl-D-glucosamine-asparagine + a glycopeptide-D-mannosyl-N4-N-acetyl-D-glucosamine  (cytosol)
   Genes: (P_littoralis_Contig449_2_2) or (P_littoralis_Contig1041_13_1) or (P_littoralis_Contig1041_13_1 and P_littoralis_Contig449_2_2)

289. 3-methyladenine DNA glycosylase II
   an alkylated DNA + H2O => a DNA containing an apurinic/apyrimidinic site + an alkylated nucleobase  (cytosol)
   Genes: P_littoralis_Contig26_102_4

290. 2,6-diamino-4-hydroxy-5(N-methyl)formamidopyrimidine-DNA glycosylase
   a ring-opened 7-methylguanine in DNA + H2O => 2,6-diamino-4-hydroxy-5-(N-methyl)formamidopyrimidine + a 5'-phospho-[DNA] + a [DNA]-nucleotide-3'-phosphate + 4-oxo-2-pentenal + 2 H+  (cytosol)
   Genes: (P_littoralis_Contig43_173_1) or (P_littoralis_Contig46_122_1) or (P_littoralis_Contig58_99_10) or (P_littoralis_Contig10_183_4)

291. cis-stilbene-oxide hydrolase
   cis-stilbene oxide + H2O => (1R,2R)-1,2-diphenylethane-1,2-diol  (cytosol)
   Genes: (P_littoralis_Contig377_31_1) or (P_littoralis_Contig377_31_1 and P_littoralis_Contig377_43_3) or (P_littoralis_Contig377_43_3) or (P_littoralis_Contig37_81_2)

292. 3.4.11.1-RXN
   a peptide with an N-terminal Xaa-L-proline + H2O => a proteinogenic amino acid + a peptide with an N-terminal L-proline + H+  (cytosol)
   Genes: (P_littoralis_Contig179_47_1) or (P_littoralis_Contig133_63_10) or (P_littoralis_Contig51_43_1) or (P_littoralis_Contig772_9_1) or (P_littoralis_Contig408_24_1) or (P_littoralis_Contig145_50_2) or (P_littoralis_Contig33_14_1) or (P_littoralis_Contig124_69_2)

293. Pro-X aminopeptidase
   a peptide with an N-terminal L-proline + H2O => L-proline + a peptide  (cytosol)
   Genes: (P_littoralis_Contig99_118_14) or (P_littoralis_Contig112_101_2) or (P_littoralis_Contig112_108_1) or (P_littoralis_Contig28_156_1)

294. L-methionine aminopeptidase
   a peptide with an N-terminal L-methionine + H2O => L-methionine + a peptide  (cytosol)
   Genes: (P_littoralis_Contig616_4_1) or (P_littoralis_Contig27_195_2) or (P_littoralis_Contig322_15_3) or (P_littoralis_Contig94_50_2) or (P_littoralis_Contig493_20_1) or (P_littoralis_Contig501_22_1) or (P_littoralis_Contig464_39_1) or (P_littoralis_Contig27_195_2 and P_littoralis_Contig464_39_1)

295. D-aminopeptidase
   a peptide with an N-terminal D-amino acid + H2O => a peptide + a D-amino acid  (cytosol)
   Genes: P_littoralis_Contig395_42_3

296. 3.4.11.2-RXN
   a peptide with an N-terminal L-alanine + H2O => L-alanine + a peptide  (cytosol)
   Genes: (P_littoralis_Contig74_45_2) or (P_littoralis_Contig4_99_2)

297. 3.4.21.92-RXN
   a peptide with an N-terminal L-aspartate + H2O => L-aspartate + a peptide  (cytosol)
   Genes: (P_littoralis_Contig633_32_7) or (P_littoralis_Contig191_119_2) or (P_littoralis_Contig633_32_1) or (P_littoralis_Contig633_32_7 and P_littoralis_Contig633_32_1)

298. 3.4.11.1-RXN
   a peptide with an N-terminal Xaa-L-proline + H2O => a proteinogenic amino acid + a peptide with an N-terminal L-proline + H+  (cytosol)
   Genes: (P_littoralis_Contig772_9_1) or (P_littoralis_Contig51_43_1) or (P_littoralis_Contig408_24_1) or (P_littoralis_Contig133_63_10) or (P_littoralis_Contig179_47_1) or (P_littoralis_Contig124_69_2)

299. X-Pro dipeptidase
   a dipeptide with a C-terminal L-proline + H2O => a proteinogenic amino acid + L-proline  (cytosol)
   Genes: (P_littoralis_Contig623_49_2) or (P_littoralis_Contig771_18_2)

300. dipeptidyl-peptidase
   a dipeptidyl-peptidase I substrate + H2O => a dipeptide + a peptide + 2 H+  (cytosol)
   Genes: (P_littoralis_Contig408_40_1) or (P_littoralis_Contig86_78_1) or (P_littoralis_Contig3_280_1) or (P_littoralis_Contig13_57_9) or (P_littoralis_Contig76_101_5) or (P_littoralis_Contig623_49_2)

301. MDP
   a dipeptide + H2O => 2 a proteinogenic amino acid  (cytosol)
   Genes: P_littoralis_Contig507_22_1

302. TPP
   a tripeptidyl-peptidase II substrate + H2O => a tripeptide + a peptide + 2 H+  (cytosol)
   Genes: (P_littoralis_Contig853_15_2) or (P_littoralis_Contig1408_2_5) or (P_littoralis_Contig4_362_1) or (P_littoralis_Contig217_66_4) or (P_littoralis_Contig214_42_3) or (P_littoralis_Contig201_85_3) or (P_littoralis_Contig1057_1_4) or (P_littoralis_Contig184_6_1) or (P_littoralis_Contig295_17_2 and P_littoralis_Contig853_15_2) or (P_littoralis_Contig728_24_1) or (P_littoralis_Contig1123_1_4 and P_littoralis_Contig184_6_1 and P_littoralis_Contig22_7_1 and P_littoralis_Contig853_15_2 and P_littoralis_Contig214_42_3 and P_littoralis_Contig295_17_2 and P_littoralis_Contig531_15_8 and P_littoralis_Contig184_9_1 and P_littoralis_Contig391_3_1 and P_littoralis_Contig1123_8_2 and P_littoralis_Contig58_37_1 and P_littoralis_Contig168_54_2 and P_littoralis_Contig201_85_3) or (P_littoralis_Contig1352_1_6 and P_littoralis_Contig1057_1_4 and P_littoralis_Contig891_7_1 and P_littoralis_Contig1408_2_5 and P_littoralis_Contig728_24_1 and P_littoralis_Contig891_3_1) or (P_littoralis_Contig531_15_8 and P_littoralis_Contig184_9_1) or (P_littoralis_Contig184_9_1) or (P_littoralis_Contig1352_1_6 and P_littoralis_Contig1057_1_4 and P_littoralis_Contig891_3_1 and P_littoralis_Contig891_7_1 and P_littoralis_Contig1408_2_5 and P_littoralis_Contig728_24_1 and P_littoralis_Contig4_362_1) or (P_littoralis_Contig184_6_1 and P_littoralis_Contig531_15_8 and P_littoralis_Contig184_9_1) or (P_littoralis_Contig821_7_1 and P_littoralis_Contig814_7_1) or (P_littoralis_Contig531_15_8) or (P_littoralis_Contig1065_19_7)